Pathway: Secondary bile acid biosynthesis - Malaciobacter pacificus
KEGG pathway apai00121
Organism: Malaciobacter pacificus (Prokaryotes > Bacteria > Campylobacterota > Malaciobacter)
Genes are placed on KEGG's reference pathway by orthology. The organism may not use every step.
Class: Metabolism > Lipid metabolism

Genes
APAC_1684: short-chain dehydrogenase/reductase [K00076; EC 1.1.1.159]
